RPSA: predicted functional interactions
Reactome functional interaction network. Organism: Homo sapiens.

- RPSA has a predicted functional interaction (classifier score) with AATF (0.89), DDX3X (0.90), DENR (0.89), DRG1 (0.89), EEF1A2 (0.93), EIF1 (0.89), EIF2D (0.89), EIF4G2 (0.89), EIF5A (0.89), HSP90AA1 (0.90), HSP90AB1 (0.94), HSPA8 (0.90), IGF2BP3 (0.89), ILF3 (0.88), KARS1 (0.96), LARP1 (0.89), LARP4 (0.90), MCTS1 (0.91), PHB1 (0.89), PWP2 (0.88), RACK1 (0.99), RPL10L (0.98), RPL26L1 (0.98), RPL36AL (0.98), RPL39L (0.93), RPL3L (0.90), RPL7L1 (0.89), RPLP0P6 (0.98), RPS26P11 (0.93), RPS27L (0.95), RPS4Y2 (0.98), SERBP1 (0.94), WWP1 (0.89), WWP2 (0.89).